L-valine biosynthesis in Bathycoccus prasinos

Class: Amino-acid biosynthesis. Proteins placed by automatic annotation (unreviewed entries).

Sub-pathway: L-valine from pyruvate
Step 1 of 4: acetolactate synthase (EC 2.2.1.6). Genes: Bathy16g01670 (K8EQM4)
  2 pyruvate + H(+) = (2S)-2-acetolactate + CO2 [RHEA:25249]
Step 3 of 4: dihydroxy-acid dehydratase (EC 4.2.1.9). Genes: Bathy09g04140 (K8FET1)
  (2R)-2,3-dihydroxy-3-methylbutanoate = 3-methyl-2-oxobutanoate + H2O [RHEA:24809]
  (2R,3R)-2,3-dihydroxy-3-methylpentanoate = (S)-3-methyl-2-oxopentanoate + H2O [RHEA:27694]

Not placed at a step:
Other members. Genes: Bathy09g02530 (K8F3C5)
